One subsystem of Path2Models BMID000000142767, a genome-scale metabolic model of Burkholderia phenoliruptrix BR3459a: 2 reactions and 5 genes.
The model assigns no subsystems; reactions are grouped by the KEGG pathway of their KEGG reaction, so a group may be only a fragment of its pathway. Arrows are two-way because the pipeline did not curate directions.

1. Plasmenylethanolamine ethanolamine phosphohydrolase, EC 3.1.4.3
   H(+) + phosphoethanolamine + 1-O-(alk-1-enyl)-2-O-acylglycerol <=> 1-(alk-1-enyl)-2-acyl-sn-glycero-3-phosphoethanolamine + H2O  (intracellular)
   Genes: BUPH_00650 or BUPH_00997 or BUPH_01137 or BUPH_01276 or BUPH_02974
   KEGG R07381

2. R07384, EC 2.7.8.1
   H(+) + 1-(alk-1-enyl)-2-acyl-sn-glycero-3-phosphoethanolamine + CMP <=> 1-O-(alk-1-enyl)-2-O-acylglycerol + CDP-ethanolamine(1-)  (intracellular)
   Genes: BUPH_00650 or BUPH_00997 or BUPH_01137 or BUPH_01276 or BUPH_02974
   KEGG R07384

Subsystem: Ether lipid metabolism